Organism: Desulfonema ishimotonii. Proteins placed by automatic annotation (unreviewed entries).

Sub-pathway: L-homocysteine from S-adenosyl-L-homocysteine
Step 1 of 1: adenosylhomocysteinase (EC 3.13.2.1). Genes: ahcY (DENIS_1914, A0A401FVI7)
  S-adenosyl-L-homocysteine + H2O = L-homocysteine + adenosine [RHEA:21708]

Pathway: L-homocysteine biosynthesis (amino-acid biosynthesis) in Desulfonema ishimotonii.
